MapMan bin: Lipid metabolism > glycerolipid biosynthesis > phosphatidylcholine > CTP:phosphorylcholine cytidylyltransferase
Species: Cardamine hirsuta
Database: MapMan bin assignment (PLAZA 5.0)
Identifier: 5.2.5.3
Parent bin: Lipid metabolism > glycerolipid biosynthesis > phosphatidylcholine

Genes assigned to this bin (2):
- CARHR126050
- CARHR221870
